Histidine metabolism in Lachnospiraceae nov ERR1022480
Subsystem of AGORA2 Lachnospiraceae nov ERR1022480, a genome-scale metabolic model of Lachnospiraceae nov ERR1022480, version 2.01. It holds 10 reactions and 10 genes.
Reactions are grouped by the subsystem they have in other AGORA2 strains.

1. ATP phosphoribosyltransferase (ATPPRT), EC 2.4.2.17
   ATP + 5-Phospho-alpha-D-ribose 1-diphosphate → Diphosphate + 1-(5-Phosphoribosyl)-ATP  (cytoplasm)
   Genes: ERR1022480.contigs.RAST.CDS.317 or (unknown gene and ERR1022480.contigs.RAST.CDS.316)

2. phosphoribosyl-ATP pyrophosphatase (PRATPP), EC 3.6.1.31
   H2O + 1-(5-Phosphoribosyl)-ATP → H+ + Diphosphate + 1-(5-Phosphoribosyl)-AMP  (cytoplasm)
   Genes: ERR1022480.contigs.RAST.CDS.320 and ERR1022480.contigs.RAST.CDS.320

3. phosphoribosyl-AMP cyclohydrolase (PRAMPC), EC 3.5.4.19
   H2O + 1-(5-Phosphoribosyl)-AMP → 1-(5-Phosphoribosyl)-5-[(5-phosphoribosylamino)methylideneamino]imidazole-4-carboxamide  (cytoplasm)
   Genes: ERR1022480.contigs.RAST.CDS.320 and ERR1022480.contigs.RAST.CDS.320

4. 1-(5-phosphoribosyl)-5-[(5-phosphoribosylamino)methylideneamino)imidazole-4-carboxamide isomerase (PRMICI), EC 5.3.1.16
   1-(5-Phosphoribosyl)-5-[(5-phosphoribosylamino)methylideneamino]imidazole-4-carboxamide ⇌ 5-[(5-phospho-1-deoxyribulos-1-ylamino)methylideneamino]-1-(5-phosphoribosyl)imidazole-4-carboxamide  (cytoplasm)
   Genes: ERR1022480.contigs.RAST.CDS.320 or ERR1022480.contigs.RAST.CDS.492

5. Imidazole-glycerol-3-phosphate synthase (IG3PS), EC 2.4.2.-
   L-glutamine + 5-[(5-phospho-1-deoxyribulos-1-ylamino)methylideneamino]-1-(5-phosphoribosyl)imidazole-4-carboxamide → 5-Amino-1-(5-Phospho-D-ribosyl)imidazole-4-carboxamide + D-erythro-1-(Imidazol-4-yl)glycerol 3-phosphate + L-glutamate + H+  (cytoplasm)
   Genes: ERR1022480.contigs.RAST.CDS.3063 and ERR1022480.contigs.RAST.CDS.3064

6. imidazoleglycerol-phosphate dehydratase (IGPDH), EC 4.2.1.19
   D-erythro-1-(Imidazol-4-yl)glycerol 3-phosphate → H2O + 3-(Imidazol-4-yl)-2-oxopropyl phosphate  (cytoplasm)
   Genes: ERR1022480.contigs.RAST.CDS.319

7. Histidinol-phosphate aminotransferase (EC 2.6.1.9) (HSTPTr)
   2-Oxoglutarate + L-Histidinol phosphate ⇌ L-glutamate + 3-(Imidazol-4-yl)-2-oxopropyl phosphate  (cytoplasm)
   Genes: unknown gene and ERR1022480.contigs.RAST.CDS.2451

8. histidinol-phosphatase (HISTP), EC 3.1.3.15
   H2O + L-Histidinol phosphate → L-Histidinol + phosphate  (cytoplasm)
   Genes: ERR1022480.contigs.RAST.CDS.1541

9. L-histidinol:NAD+ oxidoreductase (HISTDOX)
   L-Histidinol + NAD+ ⇌ H+ + L-Histidinal + NADH  (cytoplasm)
   Genes: ERR1022480.contigs.RAST.CDS.318

10. L-histidinal:NAD+ oxidoreductase (HISTLOX)
   H2O + L-Histidinal + NAD+ → 2 H+ + L-histidine + NADH  (cytoplasm)
   Genes: ERR1022480.contigs.RAST.CDS.318

Genes: ERR1022480.contigs.RAST.CDS.317, ERR1022480.contigs.RAST.CDS.316, ERR1022480.contigs.RAST.CDS.318, ERR1022480.contigs.RAST.CDS.1541, ERR1022480.contigs.RAST.CDS.2451, ERR1022480.contigs.RAST.CDS.3063, ERR1022480.contigs.RAST.CDS.3064, ERR1022480.contigs.RAST.CDS.319, ERR1022480.contigs.RAST.CDS.320, ERR1022480.contigs.RAST.CDS.492